DNA replication in Chitinimonas arctica

Class: Genetic information processing. Proteins placed by automatic annotation (unreviewed entries).

Member: ribonucleoside-diphosphate reductase (EC 1.17.4.1). Genes: FNU76_03585 (A0A516SBI7), FNU76_04055 (A0A516SBR9)
  a 2'-deoxyribonucleoside 5'-diphosphate + [thioredoxin]-disulfide + H2O = a ribonucleoside 5'-diphosphate + [thioredoxin]-dithiol [RHEA:23252]
